Organism: Sphingobacterium phlebotomi. Proteins placed by automatic annotation (unreviewed entries).

Sub-pathway: D-alanine from L-alanine
Step 1 of 1: alanine racemase (EC 5.1.1.1). Genes: FXV77_08400 (A0A5D4H750)
  L-alanine = D-alanine [RHEA:20249]

Pathway: D-alanine biosynthesis (amino-acid biosynthesis) in Sphingobacterium phlebotomi.
